Protein biosynthesis > mRNA quality control
Sequoiadendron giganteum, MapMan bin assignment (PLAZA 5.0)

Identifier: 17.3
Parent bin: Protein biosynthesis
Child terms with annotated genes: Protein biosynthesis > mRNA quality control > Exon Junction complex (EJC) (13); Protein biosynthesis > mRNA quality control > NMD Nonsense-Mediated Decay (16); Protein biosynthesis > mRNA quality control > NGD No-Go Decay (8)

Protein biosynthesis > mRNA quality control > Exon Junction complex (EJC) (13):
SEGI_00858, SEGI_03141, SEGI_04454, SEGI_06195, SEGI_10500, SEGI_11287, SEGI_12829, SEGI_16629, SEGI_20924, SEGI_27062, SEGI_31792, SEGI_35400, SEGI_37868

Protein biosynthesis > mRNA quality control > NMD Nonsense-Mediated Decay (16):
SEGI_02591, SEGI_04277, SEGI_05715, SEGI_09379, SEGI_12247, SEGI_13151, SEGI_14492, SEGI_16426, SEGI_19841, SEGI_20568, SEGI_25812, SEGI_28600, SEGI_30585, SEGI_31087, SEGI_31434, SEGI_38774

Protein biosynthesis > mRNA quality control > NGD No-Go Decay (8):
SEGI_02813, SEGI_04248, SEGI_12646, SEGI_18823, SEGI_30925, SEGI_34072, SEGI_35234, SEGI_38546
